Organism: Gonapodya prolifera JEL478. Proteins placed by automatic annotation (unreviewed entries).

Sub-pathway: L-valine from pyruvate
Step 1 of 4: acetolactate synthase (EC 2.2.1.6). Genes: M427DRAFT_34975 (A0A139A721)
  2 pyruvate + H(+) = (2S)-2-acetolactate + CO2 [RHEA:25249]
Step 3 of 4: dihydroxy-acid dehydratase (EC 4.2.1.9). Genes: M427DRAFT_101544 (A0A139A601)
  (2R,3R)-2,3-dihydroxy-3-methylpentanoate = (S)-3-methyl-2-oxopentanoate + H2O [RHEA:27694]
  (2R)-2,3-dihydroxy-3-methylbutanoate = 3-methyl-2-oxobutanoate + H2O [RHEA:24809]

Not placed at a step:
Other members. Genes: M427DRAFT_101150 (A0A139A7F9), M427DRAFT_131244 (A0A139AUM4)

Pathway: L-valine biosynthesis (amino-acid biosynthesis) in Gonapodya prolifera JEL478.
